Peptidoglycan biosynthesis in Pseudaminobacter salicylatoxidans

Class: Cell wall biogenesis. Proteins placed by automatic annotation (unreviewed entries).

Member: D-alanine--D-alanine ligase (EC 6.3.2.4). Genes: ddl (C7441_10797, A0A316C7C6), ddl (C7441_11322, A0A316CKU0)
  2 D-alanine + ATP = D-alanyl-D-alanine + ADP + phosphate + H(+) [RHEA:11224]
Member: UDP-N-acetylmuramate dehydrogenase (EC 1.3.1.98). Genes: murB (C7441_10796, A0A316C4L8)
  UDP-N-acetyl-alpha-D-muramate + NADP(+) = UDP-N-acetyl-3-O-(1-carboxyvinyl)-alpha-D-glucosamine + NADPH + H(+) [RHEA:12248]
Member: glutamate racemase (EC 5.1.1.3). Genes: murI (C7441_102361, A0A316C9S7)
  L-glutamate = D-glutamate [RHEA:12813]
Member: UDP-N-acetylmuramoyl-L-alanine--D-glutamate ligase (EC 6.3.2.9). Genes: murD (C7441_10792, A0A316C2G2)
  UDP-N-acetyl-alpha-D-muramoyl-L-alanine + D-glutamate + ATP = UDP-N-acetyl-alpha-D-muramoyl-L-alanyl-D-glutamate + ADP + phosphate + H(+) [RHEA:16429]
Member: UDP-N-acetylglucosamine 1-carboxyvinyltransferase (EC 2.5.1.7). Genes: murA (C7441_110107, A0A316C218)
  phosphoenolpyruvate + UDP-N-acetyl-alpha-D-glucosamine = UDP-N-acetyl-3-O-(1-carboxyvinyl)-alpha-D-glucosamine + phosphate [RHEA:18681]
Member: UDP-N-acetylmuramate--L-alanine ligase (EC 6.3.2.8). Genes: murC (C7441_10795, A0A316C2G8)
  UDP-N-acetyl-alpha-D-muramate + L-alanine + ATP = UDP-N-acetyl-alpha-D-muramoyl-L-alanine + ADP + phosphate + H(+) [RHEA:23372]
Member: UDP-N-acetylmuramoyl-L-alanyl-D-glutamate--2,6-diaminopimelate ligase (EC 6.3.2.13). Genes: murE (C7441_10789, A0A316C2G7)
  UDP-N-acetyl-alpha-D-muramoyl-L-alanyl-D-glutamate + meso-2,6-diaminopimelate + ATP = UDP-N-acetyl-alpha-D-muramoyl-L-alanyl-gamma-D-glutamyl-meso-2,6-diaminopimelate + ADP + phosphate + H(+) [RHEA:23676]
Member: peptidoglycan glycosyltransferase (EC 2.4.99.28). Genes: mtgA (C7441_12330, A0A316BMN9), C7441_10735 (A0A316C4H0), C7441_103191 (A0A316C6F7), C7441_106102 (A0A316C7X8), C7441_115108 (A0A316CKF8)
  [GlcNAc-(1->4)-Mur2Ac(oyl-L-Ala-gamma-D-Glu-L-Lys-D-Ala-D-Ala)](n)-di-trans,octa-cis-undecaprenyl diphosphate + beta-D-GlcNAc-(1->4)-Mur2Ac(oyl-L-Ala-gamma-D-Glu-L-Lys-D-Ala-D-Ala)-di-trans,octa-cis-undecaprenyl diphosphate = [GlcNAc-(1->4)-Mur2Ac(oyl-L-Ala-gamma-D-Glu-L-Lys-D-Ala-D-Ala)](n+1)-di-trans,octa-cis-undecaprenyl diphosphate + di-trans,octa-cis-undecaprenyl diphosphate + H(+) [RHEA:23708]
Member: UDP-N-acetylmuramoyl-tripeptide--D-alanyl-D-alanine ligase (EC 6.3.2.10). Genes: murF (C7441_10790, A0A316C2K8)
  D-alanyl-D-alanine + UDP-N-acetyl-alpha-D-muramoyl-L-alanyl-gamma-D-glutamyl-meso-2,6-diaminopimelate + ATP = UDP-N-acetyl-alpha-D-muramoyl-L-alanyl-gamma-D-glutamyl-meso-2,6-diaminopimeloyl-D-alanyl-D-alanine + ADP + phosphate + H(+) [RHEA:28374]
Member: phospho-N-acetylmuramoyl-pentapeptide-transferase (EC 2.7.8.13). Genes: mraY (C7441_10791, A0A316C2R9)
  UDP-N-acetyl-alpha-D-muramoyl-L-alanyl-gamma-D-glutamyl-meso-2,6-diaminopimeloyl-D-alanyl-D-alanine + di-trans,octa-cis-undecaprenyl phosphate = di-trans,octa-cis-undecaprenyl diphospho-N-acetyl-alpha-D-muramoyl-L-alanyl-D-glutamyl-meso-2,6-diaminopimeloyl-D-alanyl-D-alanine + UMP [RHEA:28386]
Member: undecaprenyldiphospho-muramoylpentapeptide beta-N-acetylglucosaminyltransferase (EC 2.4.1.227). Genes: murG (C7441_10794, A0A316CP28)
  di-trans,octa-cis-undecaprenyl diphospho-N-acetyl-alpha-D-muramoyl-L-alanyl-D-glutamyl-meso-2,6-diaminopimeloyl-D-alanyl-D-alanine + UDP-N-acetyl-alpha-D-glucosamine = di-trans,octa-cis-undecaprenyl diphospho-[N-acetyl-alpha-D-glucosaminyl-(1->4)]-N-acetyl-alpha-D-muramoyl-L-alanyl-D-glutamyl-meso-2,6-diaminopimeloyl-D-alanyl-D-alanine + UDP + H(+) [RHEA:31227]
Other members. Genes: C7441_1268 (A0A316BKK6), murJ (C7441_1264, A0A316BQI5), C7441_11864 (A0A316BSV4), C7441_1174 (A0A316BUD0), C7441_11237 (A0A316BZG8), C7441_111115 (A0A316C066), C7441_11238 (A0A316C0W4), C7441_104122 (A0A316C532), C7441_1043 (A0A316C5C6), C7441_103218 (A0A316C6G1), C7441_102112 (A0A316C884), C7441_102162 (A0A316C9I7), C7441_101230 (A0A316C9K1), C7441_101406 (A0A316C9N1), C7441_102434 (A0A316C9Y9), C7441_11428 (A0A316CKJ0)
